Organism: Mus musculus (translated from human by orthology)
Evidence: text mining, prediction, high-throughput screens or automatic expansion of pathway diagrams; not curated as such by hand

Text-mined or predicted regulation:
- Esr1 (Estrogen receptor) regulates transcription of [this gene product] [HTRIdb, PAZAR, DoRothEA confidence D; PMID 18414489]
- Foxa1 (Hepatocyte nuclear factor 3-alpha) regulates transcription of [this gene product] [PAZAR, DoRothEA confidence D; PMID 21572391]
- Transcription factors without a cited paper, each regulates transcription of [this gene product]: Cebpa [JASPAR, PAZAR, DoRothEA confidence C]; Ctcf, E2f1, Egr1, Ets1, Fos, Gata2, Gata3, Hnf4a, Mitf, Runx1, Sox2, Stat1, Tal1, Tfap2c [PAZAR, DoRothEA confidence D]; Ep300, Nanog, Usf1 [ENCODE-distal]; Foxp1 [ARACNe-GTEx, PAZAR, DoRothEA confidence D]; Jund, Tcf4 [ENCODE-proximal]

Target: Aopep
Identifier: Q8BXQ6
Protein name: Aminopeptidase O